Organism: Rosa multiflora
Source: RmultifloraCyc enzyme list, placed on PMN pathways by enzyme name (computationally predicted pathway/genome database)

Steps:
1. 5,6,7,8-tetrahydrobiopterin + L-tyrosine + dioxygen => L-dopa + 4a-hydroxy-L-erythro-5,6,7,8-tetrahydrobiopterin (EC 1.14.16.2)
   no enzyme is linked to this step in the database
2. L-dopa + 2-oxoglutarate <=> 3-(3,4-dihydroxyphenyl)pyruvate + L-glutamate (EC 2.6.1.49)
   no enzyme is linked to this step in the database
3. 3-(3,4-dihydroxyphenyl)pyruvate + NAD(P)H + H+ => (R)-3-(3,4-dihydroxyphenyl)lactate + NAD(P)+ (EC 1.1.1.237)
   enzyme: hydroxyphenyllactate dehydrogenase, encoded by RMU_CO8474001.1_G000001, RMU_SC0016387.1_G000002, RMU_SC0017407.1_G000002, RMU_SC0010558.1_G000006, RMU_SC0010558.1_G000007, RMU_SC0010783.1_G000001, RMU_SC0010783.1_G000009, RMU_SC0011444.1_G000002, RMU_CO8344733.1_G000001
4. (R)-3-(3,4-dihydroxyphenyl)lactate + (E)-caffeoyl-CoA => rosmarinate + coenzyme A (EC 2.3.1.140)
   enzyme: rosmarinic acid synthase, encoded by RMU_SC0000614.1_G000006
5. L-phenylalanine => trans-cinnamate + ammonium (EC 4.3.1.25, 4.3.1.24)
   enzyme: phenylalanine ammonia-lyase, encoded by RMU_SC0000174.1_G000003, RMU_SC0006102.1_G000012, RMU_SSC0000356.1_G000001, RMU_CO8466277.1_G000001
6. H+ + trans-cinnamate + dioxygen + NADPH => H2O + NADP+ + 4-coumarate (EC 1.14.13.11)
   enzyme: cinnamate 4-hydroxylase, encoded by RMU_SC0015737.1_G000002, RMU_SC0005684.1_G000008, RMU_SC0006213.1_G000002, RMU_SC0001997.1_G000001, RMU_SC0004527.1_G000006
7. 4-coumarate + coenzyme A + ATP => (E)-4-coumaroyl-CoA + AMP + diphosphate (EC 6.2.1.12)
   enzyme: 4-coumarate--CoA ligase, encoded by RMU_SC0005363.1_G000024, RMU_SC0005363.1_G000025, RMU_SC0000329.1_G000003, RMU_SC0001058.1_G000006, RMU_SC0001334.1_G000005, RMU_SC0030558.1_G000003, RMU_CO7959539.1_G000001, RMU_SC0002230.1_G000020, RMU_SC0002451.1_G000001, RMU_CO8007472.1_G000001, RMU_CO8091780.1_G000001, RMU_SC0002808.1_G000009, RMU_SC0003730.1_G000007, RMU_SC0009763.1_G000003, RMU_SC0003805.1_G000004, RMU_CO8293931.1_G000001, RMU_CO8305349.1_G000001, RMU_SC0004402.1_G000006, RMU_SC0004402.1_G000007, RMU_SC0011271.1_G000001, RMU_CO8391797.1_G000001, RMU_SC0012503.1_G000004, RMU_CO8398949.1_G000001
8. (R+)-3-(4-hydroxyphenyl)lactate + (E)-4-coumaroyl-CoA => 4-coumaroyl-4'-hydroxyphenyllactate + coenzyme A (EC 2.3.1.-)
   no enzyme is linked to this step in the database
9. 4-coumaroyl-4'-hydroxyphenyllactate + a reduced [NADPH-hemoprotein reductase] + dioxygen => 4-coumaroyl-3',4'-dihydroxyphenyllactate + an oxidized [NADPH-hemoprotein reductase] + H2O (EC 1.14.14.-)
   no enzyme is linked to this step in the database
10. 4-coumaroyl-3',4'-dihydroxyphenyllactate + a reduced [NADPH-hemoprotein reductase] + dioxygen => rosmarinate + an oxidized [NADPH-hemoprotein reductase] + H2O (EC 1.14.14.-)
   no enzyme is linked to this step in the database
11. 4-coumaroyl-4'-hydroxyphenyllactate + a reduced [NADPH-hemoprotein reductase] + dioxygen => caffeoyl-4'-hydroxyphenyllactate + an oxidized [NADPH-hemoprotein reductase] + H2O (EC 1.14.14.-)
   no enzyme is linked to this step in the database
   follows step 8
12. caffeoyl-4'-hydroxyphenyllactate + a reduced [NADPH-hemoprotein reductase] + dioxygen => rosmarinate + an oxidized [NADPH-hemoprotein reductase] + H2O (EC 1.14.14.-)
   no enzyme is linked to this step in the database
13. L-tyrosine + 2-oxoglutarate <=> 3-(4-hydroxyphenyl)pyruvate + L-glutamate (EC 2.6.1.1, 2.6.1.57, 2.6.1.5, 2.6.1.27)
   enzyme: tyrosine aminotransferase, encoded by RMU_SC0000354.1_G000004, RMU_SC0000894.1_G000009, RMU_SC0022287.1_G000001, RMU_SC0002512.1_G000004, RMU_SC0002811.1_G000011, RMU_CO8104156.1_G000001, RMU_SSC0000018.1_G000037
   enzyme: aromatic-amino-acid transaminase, encoded by RMU_SC0020615.1_G000001, RMU_SC0009777.1_G000012, RMU_SC0011258.1_G000012
14. 3-(4-hydroxyphenyl)pyruvate + NAD(P)H + H+ => (R+)-3-(4-hydroxyphenyl)lactate + NAD(P)+ (EC 1.1.1.237)
   enzyme: (R+)-3-(4-hydroxyphenyl)lactate:NADP+ oxidoreductase, encoded by RMU_CO8474001.1_G000001, RMU_SC0016387.1_G000002, RMU_SC0017407.1_G000002, RMU_SC0010558.1_G000006, RMU_SC0010558.1_G000007, RMU_SC0010783.1_G000001, RMU_SC0010783.1_G000009, RMU_SC0011444.1_G000002, RMU_CO8344733.1_G000001

Genes (52): RMU_CO8474001.1_G000001, RMU_SC0016387.1_G000002, RMU_SC0017407.1_G000002, RMU_SC0010558.1_G000006, RMU_SC0010558.1_G000007, RMU_SC0010783.1_G000001, RMU_SC0010783.1_G000009, RMU_SC0011444.1_G000002, RMU_CO8344733.1_G000001, RMU_SC0000614.1_G000006, RMU_SC0000174.1_G000003, RMU_SC0006102.1_G000012, RMU_SSC0000356.1_G000001, RMU_CO8466277.1_G000001, RMU_SC0015737.1_G000002, RMU_SC0005684.1_G000008, RMU_SC0006213.1_G000002, RMU_SC0001997.1_G000001, RMU_SC0004527.1_G000006, RMU_SC0005363.1_G000024, RMU_SC0005363.1_G000025, RMU_SC0000329.1_G000003, RMU_SC0001058.1_G000006, RMU_SC0001334.1_G000005, RMU_SC0030558.1_G000003, RMU_CO7959539.1_G000001, RMU_SC0002230.1_G000020, RMU_SC0002451.1_G000001, RMU_CO8007472.1_G000001, RMU_CO8091780.1_G000001, RMU_SC0002808.1_G000009, RMU_SC0003730.1_G000007, RMU_SC0009763.1_G000003, RMU_SC0003805.1_G000004, RMU_CO8293931.1_G000001, RMU_CO8305349.1_G000001, RMU_SC0004402.1_G000006, RMU_SC0004402.1_G000007, RMU_SC0011271.1_G000001, RMU_CO8391797.1_G000001, RMU_SC0012503.1_G000004, RMU_CO8398949.1_G000001, RMU_SC0000354.1_G000004, RMU_SC0020615.1_G000001, RMU_SC0000894.1_G000009, RMU_SC0022287.1_G000001, RMU_SC0002512.1_G000004, RMU_SC0002811.1_G000011, RMU_CO8104156.1_G000001, RMU_SC0009777.1_G000012, RMU_SC0011258.1_G000012, RMU_SSC0000018.1_G000037

The pathway described above is: superpathway of rosmarinic acid biosynthesis

Identifier: PWY-5071
Pathway class: Cinnamate Biosynthesis
Sub-pathways: rosmarinic acid biosynthesis II; rosmarinic acid biosynthesis I
Linked pathways: L-tyrosine -> L-tyrosine biosynthesis II
Expected taxonomic range: Tracheophyta
Expected taxonomic range: Tracheophyta
References: PMID 12482446, 12721853, 11943155, 5484678, 15284489, 16133208, 7948897

Summary (from the reference record of this pathway):
General background: This superpathway illustrates the metabolic steps of the rosmarinic acid biosynthesis. Rosmarinic acid (RA) is an ester of caffeic acid and 3,4-dihydrophenyllactic acid and is widely spread in species of the Lamiaceae and Boraginaceae [PMID 12482446] but also occurs in lower plants such as ferns and hornworts [PMID 12721853]. Beside rosmarinic acid its 3'-O-β-glucoside (rosmarinic acid 3'-O-β-glucoside) has been identified in the hornwort Anthoceros agrestis [PMID 16133208] accumulating up to 1% of the cell dry weight. Other rosmarinic acid derivatives of biological importance are lithospermic acid, a conjugate of rosmarinic acid and caffeic acid, and lithospermic acid B a dimer of rosmarinic acid [PMID 12482446]. The biosynthesis of rosmarinic acid has been extensively studied for two reasons. Rosmarinic acid has been shown to be a useful compound with regard to medicine virtue and as food additive. In addition, RA is considered as a preformed, constitutively accumulated compound involved in the defense against microbes. The other reason was the challenge to unravel the interesting biosynthesis consisting of two parallel biosynthetic pathways that have to be regulated in a coordinated manner [PMID 11943155]. About the pathway: RA biosynthesis has been first investigated in Mentha arvense and Mentha piperita [PMID 5484678] confirming the involvement of two parallel pathways for the making of rosmarinic acid. The metabolic origin for the formation of the two crucial compounds coumaroyl-CoA and 4-hydroxyphenyllactate was identified as L-phenylalanine and L-tyrosine, respectively. The most experimental support for the RA biosynthesis has been obtained from species of the Lamiaceae family (Coleus blumei, Anchusa officinalis) elucidating the detailed enzymatic steps resulting in the formation of RA (rosmarinic acid biosynthesis I) [PMID 12482446]. Coumaroyl-CoA is one of the essential components being used for the assembly of rosmarinic acid. It is derived from L-phenylalanine in three well characterized enzymatic steps in plants catalyzed by L-phenylalanine-ammonia-lyase (PAL), cinnamic acid 4-hydroxylase (C4H) and 4-coumaric acid-CoA ligase (4CL) (compare phenylpropanoid biosynthesis, initial reactions). The other metabolic branch contributing to the biosynthesis of RA originates from L-tyrosine resulting in the formation of 4-hydroxyphenyllactate (4HPL). The two moieties of the parallel pathways are connected by rosmarinic acid synthase (RAS) catalyzing a transesterification reaction. The RAS accepted caffeoyl-CoA and 3,4-dihydroxyphenyllactic acid (DHPL) resulting in the formation of rosmarinic acid. It should be noted that only the R(+)-stereoisomer of 3,4-dihydroxyphenyllactic acid is accepted by the RAS. On the other side 4-coumaroyl-CoA and either DHPL or its monohydroxylated isomer, 4-hydroxyphenyllactic acid (pHPL) was converted to their corresponding coumaroyl-hydroxyphenyllactates. The enzymatic capability of RAS and the precedent enzyme hydroxypuruvate reductase [PMID 15284489] to accept different substrates (mono- or dihydroxylated forms of phenyllactates/phenylacetates) prompted the proposition for a potential second biosynthetic route for RA (rosmarinic acid biosynthesis II). The enzyme catalyzing the entry step into this potential pathway is tyrosine hydroxylase (EC 1.14.16.2) and has been purified from Portulaca grandiflora. The formation of L-3,4-dihydroxyphenylalanine (DOPA) can also be accomplished by the action of polyphenol oxidases (EC 1.10.3.1) (e.g. [PMID 7948897]). It is not known precisely at what stage or order in the rosmarinic acid biosynthesis the two hydroxygroups in the 3- and 3'-position of the phenolic rings of 4-coumaroyl-4'-hydroxyphenyllactate are introduced. These two last steps are catalyzed by two separate cytochrome P450 dependent monooxygenases introducing hydroxyl groups to the 3- and 3'-position of 4-coumaroyl-4'-hydroxyphenyllactate [PMID 11943155]. Whereas the 3-hydroxylation of this hydroxycinnamic acid ester has been established the 3'-hydroxylation has yet to be fully characterized.
